Organism: Fragaria vesca
Source: MapMan bin assignment (PLAZA 5.0)

Genes assigned to this bin (1):
- FvH4_3g28110

MapMan bin: Chromatin organisation > nucleosome remodeling > CHD chromatin remodeling activities > CHD1-type chromatin remodeling factor (CHR5)
Identifier: 12.4.7.1
Parent bin: Chromatin organisation > nucleosome remodeling > CHD chromatin remodeling activities
